Pyrimidine synthesis in Lactobacillus kitasatonis
Subsystem of Lactobacillus_kitasatonis_MAG_01_testmultiplegenomes (TheMEMOLab/SalmonMicrobialGenomeAtlas_SMGA), a genome-scale metabolic model of Lactobacillus kitasatonis. It holds 21 reactions and 12 genes.

1. Carbamoyl-Phosphate Synthase (Glutamine-Hydrolysing), EC 6.3.5.5
   2 ATP + L-glutamine + H2O + Bicarbonate => 2 ADP + Carbamoyl phosphate + L-glutamate + 2 H+ + phosphate  (cytosol)
   Genes: (Lactobacillus_kitasatonis_MAG_01__testmultiplegenomes.RAST.CDS.1220 or Lactobacillus_kitasatonis_MAG_01__testmultiplegenomes.RAST.CDS.1747 or Lactobacillus_kitasatonis_MAG_01__testmultiplegenomes.RAST.CDS.1831) and (Lactobacillus_kitasatonis_MAG_01__testmultiplegenomes.RAST.CDS.1219 or Lactobacillus_kitasatonis_MAG_01__testmultiplegenomes.RAST.CDS.1746)

2. aspartate carbamoyltransferase, EC 2.1.3.2
   L-aspartate + Carbamoyl phosphate => N-Carbamoyl-L-aspartate + H+ + phosphate  (cytosol)
   Genes: Lactobacillus_kitasatonis_MAG_01__testmultiplegenomes.RAST.CDS.1744

3. Dihydroorotase, EC 3.5.2.3
   (S)-dihydroorotate + H2O <=> N-Carbamoyl-L-aspartate + H+  (cytosol)
   Genes: Lactobacillus_kitasatonis_MAG_01__testmultiplegenomes.RAST.CDS.1745

4. CTP Synthase (Glutamine), EC 6.3.4.2
   ATP + L-glutamine + H2O + UTP => ADP + CTP + L-glutamate + 2 H+ + phosphate  (cytosol)
   Genes: Lactobacillus_kitasatonis_MAG_01__testmultiplegenomes.RAST.CDS.1848

5. dihydoorotic acid dehydrogenase NAD
   (S)-dihydroorotate + NAD+ <=> H+ + NADH + Orotate  (cytosol)
   Genes: Lactobacillus_kitasatonis_MAG_01__testmultiplegenomes.RAST.CDS.1742

6. Orotidine-5-phosphate pyrophosphate phosphoribosyltransferase
   Orotate + 5-Phospho-alpha-D-ribose 1-diphosphate => Orotidine 5-phosphate + Diphosphate  (cytosol)
   Genes: Lactobacillus_kitasatonis_MAG_01__testmultiplegenomes.RAST.CDS.1740

7. Orotidine-5-Phosphate Decarboxylase, EC 4.1.1.23
   H+ + Orotidine 5-phosphate => CO2 + UMP  (cytosol)
   Genes: Lactobacillus_kitasatonis_MAG_01__testmultiplegenomes.RAST.CDS.1741

8. Uridine Kinase (ATP:Uridine), EC 2.7.1.213, 2.7.1.48
   ATP + Uridine => ADP + H+ + UMP  (cytosol)
   Genes: Lactobacillus_kitasatonis_MAG_01__testmultiplegenomes.RAST.CDS.299

9. cytidine kinase (dCTP:Cytidine)
   Cytidine + dCTP => CMP + dCDP + H+  (cytosol)
   Genes: Lactobacillus_kitasatonis_MAG_01__testmultiplegenomes.RAST.CDS.299

10. cytidine kinase (dUTP:Cytidine)
   Cytidine + dUTP => CMP + dUDP + H+  (cytosol)
   Genes: Lactobacillus_kitasatonis_MAG_01__testmultiplegenomes.RAST.CDS.299

11. cytidine kinase (dATP:Cytidine)
   Cytidine + dATP => CMP + dADP + H+  (cytosol)
   Genes: Lactobacillus_kitasatonis_MAG_01__testmultiplegenomes.RAST.CDS.299

12. cytidine kinase (dGTP:Cytidine)
   Cytidine + dGTP => CMP + dGDP + H+  (cytosol)
   Genes: Lactobacillus_kitasatonis_MAG_01__testmultiplegenomes.RAST.CDS.299

13. cytidine kinase (dTTP:Cytidine)
   Cytidine + dTTP => CMP + dTDP + H+  (cytosol)
   Genes: Lactobacillus_kitasatonis_MAG_01__testmultiplegenomes.RAST.CDS.299

14. uridine kinase (GTP:Uridine), EC 2.7.1.48
   GTP + Uridine => GDP + H+ + UMP  (cytosol)
   Genes: Lactobacillus_kitasatonis_MAG_01__testmultiplegenomes.RAST.CDS.299

15. uridine kinase (ITP:Uridine), EC 2.7.1.48
   ITP(3-) + Uridine => H+ + IDP(3-) + UMP  (cytosol)
   Genes: Lactobacillus_kitasatonis_MAG_01__testmultiplegenomes.RAST.CDS.299

16. uridine kinase (UTP:Uridine)
   Uridine + UTP => H+ + UDP + UMP  (cytosol)
   Genes: Lactobacillus_kitasatonis_MAG_01__testmultiplegenomes.RAST.CDS.299

17. uridine kinase (dCTP:Uridine)
   dCTP + Uridine => dCDP + H+ + UMP  (cytosol)
   Genes: Lactobacillus_kitasatonis_MAG_01__testmultiplegenomes.RAST.CDS.299

18. uridine kinase (dUTP:Uridine)
   dUTP + Uridine => dUDP + H+ + UMP  (cytosol)
   Genes: Lactobacillus_kitasatonis_MAG_01__testmultiplegenomes.RAST.CDS.299

19. uridine kinase (dATP:Uridine)
   dATP + Uridine => dADP + H+ + UMP  (cytosol)
   Genes: Lactobacillus_kitasatonis_MAG_01__testmultiplegenomes.RAST.CDS.299

20. uridine kinase (dGTP:Uridine)
   dGTP + Uridine => dGDP + H+ + UMP  (cytosol)
   Genes: Lactobacillus_kitasatonis_MAG_01__testmultiplegenomes.RAST.CDS.299

21. uridine kinase (dTTP:Uridine)
   dTTP + Uridine => dTDP + H+ + UMP  (cytosol)
   Genes: Lactobacillus_kitasatonis_MAG_01__testmultiplegenomes.RAST.CDS.299